L-histidine biosynthesis in Crocosphaera chwakensis CCY0110

Class: Amino-acid biosynthesis. Proteins placed by automatic annotation (unreviewed entries).

Sub-pathway: L-histidine from 5-phospho-alpha-D-ribose 1-diphosphate
Step 1 of 9: ATP phosphoribosyltransferase (EC 2.4.2.17). Genes: hisG (CY0110_28049, A3IMB8)
  1-(5-phospho-beta-D-ribosyl)-ATP + diphosphate = 5-phospho-alpha-D-ribose 1-diphosphate + ATP [RHEA:18473]
Step 3 of 9: phosphoribosyl-AMP cyclohydrolase (EC 3.5.4.19); phosphoribosyl-ATP diphosphatase (EC 3.6.1.31). Genes: hisI (CY0110_07529, A3INZ1), CY0110_32150 (A3IS18)
  1-(5-phospho-beta-D-ribosyl)-5'-AMP + H2O = 1-(5-phospho-beta-D-ribosyl)-5-[(5-phospho-beta-D-ribosylamino)methylideneamino]imidazole-4-carboxamide [RHEA:20049]
  1-(5-phospho-beta-D-ribosyl)-ATP + H2O = 1-(5-phospho-beta-D-ribosyl)-5'-AMP + diphosphate + H(+) [RHEA:22828]
Step 4 of 9: 1-(5-phosphoribosyl)-5-[(5-phosphoribosylamino)methylideneamino]imidazole-4-carboxamide isomerase (EC 5.3.1.16). Genes: hisA (CY0110_20178, A3ISI1)
  1-(5-phospho-beta-D-ribosyl)-5-[(5-phospho-beta-D-ribosylamino)methylideneamino]imidazole-4-carboxamide = 5-[(5-phospho-1-deoxy-D-ribulos-1-ylimino)methylamino]-1-(5-phospho-beta-D-ribosyl)imidazole-4-carboxamide [RHEA:15469]
Step 5 of 9: imidazole glycerol-phosphate synthase (EC 4.3.2.10). Genes: hisF (CY0110_09777, A3IGR2)
  5-[(5-phospho-1-deoxy-D-ribulos-1-ylimino)methylamino]-1-(5-phospho-beta-D-ribosyl)imidazole-4-carboxamide + L-glutamine = D-erythro-1-(imidazol-4-yl)glycerol 3-phosphate + 5-amino-1-(5-phospho-beta-D-ribosyl)imidazole-4-carboxamide + L-glutamate + H(+) [RHEA:24793]
Step 5 of 9: imidazole glycerol-phosphate synthase (EC 4.3.2.10); glutaminase (EC 3.5.1.2). Genes: hisH (CY0110_29534, A3INK2)
  5-[(5-phospho-1-deoxy-D-ribulos-1-ylimino)methylamino]-1-(5-phospho-beta-D-ribosyl)imidazole-4-carboxamide + L-glutamine = D-erythro-1-(imidazol-4-yl)glycerol 3-phosphate + 5-amino-1-(5-phospho-beta-D-ribosyl)imidazole-4-carboxamide + L-glutamate + H(+) [RHEA:24793]
  L-glutamine + H2O = L-glutamate + NH4(+) [RHEA:15889]
Step 6 of 9: imidazoleglycerol-phosphate dehydratase (EC 4.2.1.19). Genes: hisB (CY0110_16217, A3IHS5)
  D-erythro-1-(imidazol-4-yl)glycerol 3-phosphate = 3-(imidazol-4-yl)-2-oxopropyl phosphate + H2O [RHEA:11040]

Not placed at a step:
Other members. Genes: hisS (CY0110_26582, A3ISP2)
